A KEGG organism pathway
Organism: Methyloradius palustris (Prokaryotes > Bacteria > Betaproteobacteria > Methyloradius)
Projected from a reference pathway through KEGG orthologs, so not all of it need apply to this organism.
Only part of this genome's gene assignments is listed here.

[Reaction sequence 1]
1. Oxaloacetate + Acetyl-CoA <=> Citrate. Citrate + CoA <=> Acetyl-CoA + H2O + Oxaloacetate (R00351, EC 2.3.3.1). Catalysed by citrate synthase: ZMTM_00660.
2. Citrate <=> Isocitrate. Citrate <=> cis-Aconitate + H2O (R01325, EC 4.2.1.3). Catalysed by aconitate hydratase 2 / 2-methylisocitrate dehydratase: ZMTM_09190. Then: Isocitrate <=> cis-Aconitate + H2O (R01900, EC 4.2.1.3). Catalysed by aconitate hydratase 2 / 2-methylisocitrate dehydratase: ZMTM_09190. Alternatively: Citrate <=> Isocitrate (R01324, EC 4.2.1.3). Catalysed by aconitate hydratase 2 / 2-methylisocitrate dehydratase: ZMTM_09190.
3. Isocitrate => 2-Oxoglutarate. Isocitrate + NADP+ <=> Oxalosuccinate + NADPH + H+ (R01899, EC 1.1.1.42). Catalysed by isocitrate dehydrogenase: icd (ZMTM_20340). Then: Oxalosuccinate <=> 2-Oxoglutarate + CO2 (R00268, EC 1.1.1.42). Catalysed by isocitrate dehydrogenase: icd. Alternatively: Isocitrate + NADP+ <=> 2-Oxoglutarate + CO2 + NADPH + H+ (R00267, EC 1.1.1.42). Catalysed by isocitrate dehydrogenase: icd.

[Reaction sequence 2]
1. Pyruvate + Thiamin diphosphate => 2-(alpha-Hydroxyethyl)thiamine diphosphate. Pyruvate + Thiamin diphosphate <=> 2-(alpha-Hydroxyethyl)thiamine diphosphate + CO2 (R00014, EC 1.2.4.1). Catalysed by pyruvate dehydrogenase E1 component: aceE (ZMTM_19480).
2. 2-(alpha-Hydroxyethyl)thiamine diphosphate + Enzyme N6-(lipoyl)lysine <=> [Dihydrolipoyllysine-residue acetyltransferase] S-acetyldihydrolipoyllysine + Thiamin diphosphate (R03270, EC 1.2.4.1). Catalysed by pyruvate dehydrogenase E1 component: aceE.
3. [Dihydrolipoyllysine-residue acetyltransferase] S-acetyldihydrolipoyllysine <=> Acetyl-CoA + Enzyme N6-(dihydrolipoyl)lysine. Acetyl-CoA + Enzyme N6-(dihydrolipoyl)lysine <=> CoA + [Dihydrolipoyllysine-residue acetyltransferase] S-acetyldihydrolipoyllysine (R02569, EC 2.3.1.12). Catalysed by pyruvate dehydrogenase E2 component (dihydrolipoyllysine-residue acetyltransferase): pdhB (ZMTM_19490).
- Alternative to steps 1-3: Pyruvate => Acetyl-CoA. Pyruvate + CoA + NAD+ <=> Acetyl-CoA + CO2 + NADH + H+ (R00209, EC 1.2.1.104). Catalysed by pyruvate dehydrogenase E1 component: aceE; dihydrolipoyl dehydrogenase: lpdA (ZMTM_19500); pyruvate dehydrogenase E2 component (dihydrolipoyllysine-residue acetyltransferase): pdhB.
4. Enzyme N6-(dihydrolipoyl)lysine <=> Enzyme N6-(lipoyl)lysine. Enzyme N6-(dihydrolipoyl)lysine + NAD+ <=> Enzyme N6-(lipoyl)lysine + NADH + H+ (R07618, EC 1.8.1.4). Catalysed by dihydrolipoyl dehydrogenase: lpdA.

[Reaction sequence 3 (genes listed for only part of it)]
1. Acetyl-CoA + Oxaloacetate <=> Citrate. Reaction R00351 (ZMTM_00660), as in step 1 of reaction sequence 1.
2. Citrate <=> Isocitrate. Reaction R01325 (ZMTM_09190), as in step 2 of reaction sequence 1. Then: Reaction R01900 (ZMTM_09190), as in step 2 of reaction sequence 1. Alternatively: Reaction R01324 (ZMTM_09190), as in step 2 of reaction sequence 1.
3. Isocitrate => 2-Oxoglutarate. Reaction R01899 (icd), as in step 3 of reaction sequence 1. Then: Reaction R00268 (icd), as in step 3 of reaction sequence 1. Alternatively: Reaction R00267 (icd), as in step 3 of reaction sequence 1.
4. 2-Oxoglutarate + Enzyme N6-(lipoyl)lysine => [Dihydrolipoyllysine-residue succinyltransferase] S-succinyldihydrolipoyllysine. Reaction R00621 then R03316 or R01700.
5. [Dihydrolipoyllysine-residue succinyltransferase] S-succinyldihydrolipoyllysine <=> Succinyl-CoA + Enzyme N6-(dihydrolipoyl)lysine. Reaction R02570.
6. Enzyme N6-(dihydrolipoyl)lysine <=> Enzyme N6-(lipoyl)lysine. Reaction R07618 (lpdA), as in step 4 of reaction sequence 2.
7. Succinyl-CoA <=> Succinate. ATP + Succinate + CoA <=> ADP + Orthophosphate + Succinyl-CoA (R00405, EC 6.2.1.5). Catalysed by succinyl-CoA synthetase alpha subunit: sucD (ZMTM_18190); succinyl-CoA synthetase beta subunit: sucC (ZMTM_18200).
8. Succinate <=> Fumarate. Quinone + Succinate <=> Hydroquinone + Fumarate (R02164, EC 1.3.5.1). Catalysed by succinate dehydrogenase flavoprotein subunit: sdhA (ZMTM_12580); succinate dehydrogenase iron-sulfur subunit: sdhB (ZMTM_12590); succinate dehydrogenase cytochrome b subunit: ZMTM_12560; succinate dehydrogenase membrane anchor subunit: sdhD (ZMTM_12570).
9. Fumarate <=> (S)-Malate. (S)-Malate <=> Fumarate + H2O (R01082, EC 4.2.1.2). Catalysed by fumarate hydratase, class I: ZMTM_16710.
10. (S)-Malate => Oxaloacetate. (S)-Malate + Quinone <=> Oxaloacetate + Hydroquinone (R00361, EC 1.1.5.4). Catalysed by malate dehydrogenase (quinone): mqo (ZMTM_15900).

[Further reactions]
- Pyruvate => Oxaloacetate. ATP + Pyruvate + HCO3- <=> ADP + Orthophosphate + Oxaloacetate (R00344, EC 6.4.1.1). Catalysed by pyruvate carboxylase subunit A: ZMTM_13130; pyruvate carboxylase subunit B: ZMTM_13120.

The pathway described above: Citrate cycle (TCA cycle) - Methyloradius palustris
KEGG pathway mpau00020
Class: Metabolism > Carbohydrate metabolism

[Modules complete in this genome]
- Citrate cycle, first carbon oxidation, oxaloacetate => 2-oxoglutarate (M00010)
- Pyruvate oxidation, pyruvate => acetyl-CoA (M00307)
